Glycerophospholipid metabolism in Marinibacterium profundimaris

Class: Membrane lipid metabolism. Proteins placed by automatic annotation (unreviewed entries).

Member: glycerol-3-phosphate dehydrogenase [NAD(P)(+)] (EC 1.1.1.94); glycerol-3-phosphate dehydrogenase (NAD(+)) (EC 1.1.1.8). Genes: gpsA (ATO3_17345, A0A225NHG6), gpsA (ATO3_06395, A0A225NVL3)
  sn-glycerol 3-phosphate + NAD(+) = dihydroxyacetone phosphate + NADH + H(+) [RHEA:11092]
  sn-glycerol 3-phosphate + NADP(+) = dihydroxyacetone phosphate + NADPH + H(+) [RHEA:11096]
